S-adenosyl-L-methionine biosynthesis in Nipponia nippon

Class: Amino-acid biosynthesis. Proteins placed by automatic annotation (unreviewed entries).

Sub-pathway: S-adenosyl-L-methionine from L-methionine
Step 1 of 1: methionine adenosyltransferase (EC 2.5.1.6). Genes: Y956_02296 (A0A091UQ65), Y956_14301 (A0A091VJ20), Y956_09301 (A0A091VNZ8)
  L-methionine + ATP + H2O = S-adenosyl-L-methionine + phosphate + diphosphate [RHEA:21080]

Not placed at a step:
Other members. Genes: Y956_14128 (A0A091VH89)
